# RNA processing > pre-mRNA splicing > U1/U2/U4/U5-associated Sm accessory ribonucleoprotein complex > component Sm-D3

Organism: Elaeis guineensis
Source: MapMan bin assignment (PLAZA 5.0)

Genes assigned to this bin (1):
- p5.00_sc00014_p0168

Identifier: 16.2.2.4
Parent bin: RNA processing > pre-mRNA splicing > U1/U2/U4/U5-associated Sm accessory ribonucleoprotein complex
